Protein pupylation in Modestobacter caceresii

Class: Protein modification. Proteins placed by automatic annotation (unreviewed entries).

Other members. Genes: pafA (IN07_01055, A0A098YDR1)
